Protein export - Acidianus brierleyi
KEGG pathway abri03060
Organism: Acidianus brierleyi (Prokaryotes > Archaea > Thermoproteota > Acidianus)
The steps and any description are KEGG's general ones. This genome's genes are matched to them by orthology.
Only part of this genome's gene assignments is listed here.
Class: Genetic Information Processing > Folding, sorting and degradation

[Genes]
* ffs (DFR85_08960): signal recognition particle 4.5S RNA [K01983]
* secY (DFR85_06990): preprotein translocase subunit SecY [K03076]
* ftsY (DFR85_10155): fused signal recognition particle receptor [K03110]
* tatC (DFR85_01065): sec-independent protein translocase protein TatC [K03118]
